Organism: Malus domestica
Source: PlantRegMap (part 2 of 4)
Method: promoter scan with the factor's binding motif, no further support

Genes with the motif in their promoter, continued:
MDP0000193479, MDP0000193481, MDP0000193532, MDP0000193542, MDP0000193605, MDP0000193649, MDP0000193655, MDP0000193704, MDP0000193729, MDP0000193810, MDP0000193819, MDP0000193828, MDP0000193905, MDP0000193947, MDP0000194053, MDP0000194096, MDP0000194146, MDP0000194268, MDP0000194408, MDP0000194463, MDP0000194473, MDP0000194538, MDP0000194672, MDP0000194748, MDP0000194823,
MDP0000194908, MDP0000194930, MDP0000194949, MDP0000194989, MDP0000195013, MDP0000195030, MDP0000195035, MDP0000195148, MDP0000195207, MDP0000195225, MDP0000195251, MDP0000195265, MDP0000195279, MDP0000195381, MDP0000195400, MDP0000195409, MDP0000195573, MDP0000195583, MDP0000195609, MDP0000195614, MDP0000195636, MDP0000195716, MDP0000195743, MDP0000195781, MDP0000195882,
MDP0000195904, MDP0000195929, MDP0000195966, MDP0000195974, MDP0000195980, MDP0000195990, MDP0000196040, MDP0000196113, MDP0000196125, MDP0000196256, MDP0000196361, MDP0000196372, MDP0000196402, MDP0000196408, MDP0000196435, MDP0000196436, MDP0000196466, MDP0000196474, MDP0000196491, MDP0000196515, MDP0000196645, MDP0000196647, MDP0000196686, MDP0000196867, MDP0000196986,
MDP0000197117, MDP0000197242, MDP0000197306, MDP0000197348, MDP0000197361, MDP0000197386, MDP0000197402, MDP0000197456, MDP0000197483, MDP0000197509, MDP0000197620, MDP0000197624, MDP0000197702, MDP0000197764, MDP0000197775, MDP0000197803, MDP0000197812, MDP0000197886, MDP0000197971, MDP0000198012, MDP0000198047, MDP0000198064, MDP0000198078, MDP0000198096, MDP0000198103,
MDP0000198152, MDP0000198205, MDP0000198209, MDP0000198243, MDP0000198340, MDP0000198482, MDP0000198495, MDP0000198596, MDP0000198602, MDP0000198613, MDP0000198653, MDP0000198665, MDP0000198747, MDP0000198797, MDP0000198805, MDP0000198955, MDP0000199002, MDP0000199004, MDP0000199036, MDP0000199093, MDP0000199110, MDP0000199145, MDP0000199150, MDP0000199184, MDP0000199202,
MDP0000199228, MDP0000199269, MDP0000199325, MDP0000199343, MDP0000199371, MDP0000199451, MDP0000199524, MDP0000199531, MDP0000199561, MDP0000199602, MDP0000199606, MDP0000199671, MDP0000199795, MDP0000199896, MDP0000199921, MDP0000199982, MDP0000199983, MDP0000200122, MDP0000200132, MDP0000200219, MDP0000200231, MDP0000200232, MDP0000200319, MDP0000200340, MDP0000200376,
MDP0000200382, MDP0000200455, MDP0000200482, MDP0000200497, MDP0000200608, MDP0000200649, MDP0000200682, MDP0000200696, MDP0000200718, MDP0000200771, MDP0000200799, MDP0000200810, MDP0000200820, MDP0000201006, MDP0000201016, MDP0000201056, MDP0000201074, MDP0000201082, MDP0000201103, MDP0000201105, MDP0000201154, MDP0000201205, MDP0000201220, MDP0000201288, MDP0000201326,
MDP0000201333, MDP0000201427, MDP0000201428, MDP0000201447, MDP0000201458, MDP0000201464, MDP0000201487, MDP0000201554, MDP0000201559, MDP0000201653, MDP0000201655, MDP0000201703, MDP0000201708, MDP0000201714, MDP0000201744, MDP0000201745, MDP0000201755, MDP0000201766, MDP0000201796, MDP0000201853, MDP0000201866, MDP0000201937, MDP0000201958, MDP0000202103, MDP0000202143,
MDP0000202153, MDP0000202155, MDP0000202157, MDP0000202183, MDP0000202196, MDP0000202242, MDP0000202256, MDP0000202258, MDP0000202280, MDP0000202282, MDP0000202291, MDP0000202431, MDP0000202465, MDP0000202473, MDP0000202507, MDP0000202656, MDP0000202690, MDP0000202726, MDP0000202739, MDP0000202928, MDP0000202957, MDP0000203088, MDP0000203096, MDP0000203112, MDP0000203115,
MDP0000203157, MDP0000203241, MDP0000203242, MDP0000203274, MDP0000203275, MDP0000203303, MDP0000203322, MDP0000203385, MDP0000203391, MDP0000203495, MDP0000203626, MDP0000203688, MDP0000203723, MDP0000203733, MDP0000203779, MDP0000203818, MDP0000203838, MDP0000203867, MDP0000203894, MDP0000203904, MDP0000203939, MDP0000203941, MDP0000203999, MDP0000204015, MDP0000204017,
MDP0000204069, MDP0000204077, MDP0000204122, MDP0000204191, MDP0000204383, MDP0000204437, MDP0000204487, MDP0000204514, MDP0000204548, MDP0000204569, MDP0000204573, MDP0000204575, MDP0000204623, MDP0000204678, MDP0000204702, MDP0000204706, MDP0000204764, MDP0000204777, MDP0000204819, MDP0000204921, MDP0000204933, MDP0000205001, MDP0000205026, MDP0000205080, MDP0000205102,
MDP0000205111, MDP0000205158, MDP0000205433, MDP0000205497, MDP0000205626, MDP0000205660, MDP0000205850, MDP0000205864, MDP0000205874, MDP0000205890, MDP0000205904, MDP0000205921, MDP0000205955, MDP0000205957, MDP0000206144, MDP0000206202, MDP0000206276, MDP0000206290, MDP0000206298, MDP0000206334, MDP0000206391, MDP0000206440, MDP0000206454, MDP0000206538, MDP0000206669,
MDP0000206692, MDP0000206715, MDP0000206753, MDP0000206763, MDP0000206784, MDP0000206858, MDP0000206889, MDP0000206910, MDP0000206932, MDP0000206961, MDP0000207079, MDP0000207130, MDP0000207137, MDP0000207160, MDP0000207193, MDP0000207294, MDP0000207301, MDP0000207309, MDP0000207354, MDP0000207423, MDP0000207437, MDP0000207484, MDP0000207520, MDP0000207564, MDP0000207588,
MDP0000207620, MDP0000207712, MDP0000207761, MDP0000207762, MDP0000207799, MDP0000207829, MDP0000207848, MDP0000207938, MDP0000208044, MDP0000208065, MDP0000208072, MDP0000208137, MDP0000208198, MDP0000208201, MDP0000208204, MDP0000208207, MDP0000208220, MDP0000208228, MDP0000208242, MDP0000208275, MDP0000208374, MDP0000208420, MDP0000208437, MDP0000208487, MDP0000208514,
MDP0000208585, MDP0000208604, MDP0000208718, MDP0000208843, MDP0000208874, MDP0000208913, MDP0000208929, MDP0000208970, MDP0000208975, MDP0000209022, MDP0000209144, MDP0000209153, MDP0000209431, MDP0000209470, MDP0000209490, MDP0000209502, MDP0000209598, MDP0000209633, MDP0000209662, MDP0000209764, MDP0000209820, MDP0000209887, MDP0000209890, MDP0000209919, MDP0000209947,
MDP0000210039, MDP0000210058, MDP0000210084, MDP0000210087, MDP0000210114, MDP0000210170, MDP0000210251, MDP0000210295, MDP0000210334, MDP0000210355, MDP0000210372, MDP0000210400, MDP0000210484, MDP0000210488, MDP0000210492, MDP0000210494, MDP0000210504, MDP0000210525, MDP0000210567, MDP0000210720, MDP0000210785, MDP0000210840, MDP0000210846, MDP0000210865, MDP0000210893,
MDP0000211002, MDP0000211019, MDP0000211023, MDP0000211150, MDP0000211180, MDP0000211187, MDP0000211193, MDP0000211194, MDP0000211222, MDP0000211229, MDP0000211439, MDP0000211492, MDP0000211533, MDP0000211581, MDP0000211600, MDP0000211605, MDP0000211614, MDP0000211698, MDP0000211730, MDP0000211736, MDP0000211739, MDP0000211807, MDP0000211810, MDP0000211904, MDP0000211938,
MDP0000211947, MDP0000211981, MDP0000212007, MDP0000212140, MDP0000212159, MDP0000212160, MDP0000212226, MDP0000212239, MDP0000212312, MDP0000212398, MDP0000212453, MDP0000212533, MDP0000212716, MDP0000212849, MDP0000212901, MDP0000212924, MDP0000212948, MDP0000213002, MDP0000213035, MDP0000213102, MDP0000213126, MDP0000213147, MDP0000213169, MDP0000213223, MDP0000213404,
MDP0000213448, MDP0000213481, MDP0000213489, MDP0000213517, MDP0000213531, MDP0000213574, MDP0000213624, MDP0000213686, MDP0000213713, MDP0000213799, MDP0000213908, MDP0000213984, MDP0000214200, MDP0000214218, MDP0000214235, MDP0000214236, MDP0000214365, MDP0000214451, MDP0000214560, MDP0000214678, MDP0000214746, MDP0000214795, MDP0000214924, MDP0000214954, MDP0000214969,
MDP0000215116, MDP0000215191, MDP0000215219, MDP0000215224, MDP0000215237, MDP0000215259, MDP0000215279, MDP0000215288, MDP0000215332, MDP0000215444, MDP0000215498, MDP0000215578, MDP0000215587, MDP0000215600, MDP0000215609, MDP0000215635, MDP0000215643, MDP0000215674, MDP0000215770, MDP0000215780, MDP0000215835, MDP0000215846, MDP0000215866, MDP0000215920, MDP0000215942,
MDP0000215990, MDP0000216026, MDP0000216054, MDP0000216107, MDP0000216116, MDP0000216230, MDP0000216267, MDP0000216481, MDP0000216518, MDP0000216586, MDP0000216605, MDP0000216608, MDP0000216667, MDP0000216679, MDP0000216682, MDP0000216692, MDP0000216771, MDP0000216825, MDP0000216826, MDP0000216946, MDP0000217005, MDP0000217046, MDP0000217101, MDP0000217138, MDP0000217215,
MDP0000217330, MDP0000217331, MDP0000217341, MDP0000217355, MDP0000217401, MDP0000217406, MDP0000217462, MDP0000217467, MDP0000217485, MDP0000217510, MDP0000217519, MDP0000217678, MDP0000217739, MDP0000217799, MDP0000217844, MDP0000217860, MDP0000217893, MDP0000217972, MDP0000218031, MDP0000218073, MDP0000218122, MDP0000218166, MDP0000218175, MDP0000218253, MDP0000218271,
MDP0000218282, MDP0000218297, MDP0000218302, MDP0000218313, MDP0000218362, MDP0000218367, MDP0000218466, MDP0000218469, MDP0000218504, MDP0000218522, MDP0000218549, MDP0000218595, MDP0000218609, MDP0000218627, MDP0000218729, MDP0000218793, MDP0000218859, MDP0000218903, MDP0000218929, MDP0000218945, MDP0000218968, MDP0000218979, MDP0000218989, MDP0000219014, MDP0000219021,
MDP0000219089, MDP0000219091, MDP0000219093, MDP0000219102, MDP0000219146, MDP0000219163, MDP0000219187, MDP0000219280, MDP0000219282, MDP0000219328, MDP0000219329, MDP0000219443, MDP0000219444, MDP0000219451, MDP0000219488, MDP0000219539, MDP0000219545, MDP0000219627, MDP0000219689, MDP0000219690, MDP0000219695, MDP0000219841, MDP0000219910, MDP0000220038, MDP0000220074,
MDP0000220095, MDP0000220099, MDP0000220114, MDP0000220141, MDP0000220163, MDP0000220167, MDP0000220285, MDP0000220392, MDP0000220481, MDP0000220503, MDP0000220511, MDP0000220519, MDP0000220526, MDP0000220549, MDP0000220589, MDP0000220590, MDP0000220630, MDP0000220633, MDP0000220684, MDP0000220731, MDP0000220906, MDP0000220943, MDP0000220989, MDP0000221047, MDP0000221075,
MDP0000221093, MDP0000221147, MDP0000221150, MDP0000221154, MDP0000221160, MDP0000221184, MDP0000221204, MDP0000221211, MDP0000221358, MDP0000221523, MDP0000221561, MDP0000221589, MDP0000221593, MDP0000221602, MDP0000221625, MDP0000221637, MDP0000221682, MDP0000221724, MDP0000221752, MDP0000221796, MDP0000221809, MDP0000221920, MDP0000221922, MDP0000221926, MDP0000222006,
MDP0000222013, MDP0000222039, MDP0000222098, MDP0000222136, MDP0000222202, MDP0000222217, MDP0000222238, MDP0000222248, MDP0000222251, MDP0000222270, MDP0000222318, MDP0000222389, MDP0000222413, MDP0000222503, MDP0000222512, MDP0000222539, MDP0000222590, MDP0000222639, MDP0000222668, MDP0000222708, MDP0000222744, MDP0000222883, MDP0000222924, MDP0000222938, MDP0000222941,
MDP0000222975, MDP0000223015, MDP0000223032, MDP0000223038, MDP0000223153, MDP0000223177, MDP0000223220, MDP0000223243, MDP0000223251, MDP0000223341, MDP0000223366, MDP0000223423, MDP0000223486, MDP0000223579, MDP0000223609, MDP0000223661, MDP0000223679, MDP0000223683, MDP0000223969, MDP0000224116, MDP0000224125, MDP0000224162, MDP0000224169, MDP0000224176, MDP0000224315,
MDP0000224339, MDP0000224377, MDP0000224390, MDP0000224397, MDP0000224417, MDP0000224484, MDP0000224509, MDP0000224540, MDP0000224544, MDP0000224607, MDP0000224635, MDP0000224677, MDP0000224681, MDP0000224712, MDP0000224715, MDP0000224812, MDP0000224837, MDP0000224859, MDP0000224875, MDP0000224891, MDP0000224925, MDP0000224968, MDP0000225033, MDP0000225062, MDP0000225094,
MDP0000225141, MDP0000225163, MDP0000225180, MDP0000225183, MDP0000225190, MDP0000225251, MDP0000225326, MDP0000225376, MDP0000225392, MDP0000225393, MDP0000225483, MDP0000225515, MDP0000225534, MDP0000225539, MDP0000225547, MDP0000225557, MDP0000225609, MDP0000225672, MDP0000225683, MDP0000225698, MDP0000225839, MDP0000225910, MDP0000225993, MDP0000225995, MDP0000226063,
MDP0000226068, MDP0000226082, MDP0000226083, MDP0000226112, MDP0000226149, MDP0000226194, MDP0000226223, MDP0000226451, MDP0000226487, MDP0000226512, MDP0000226575, MDP0000226734, MDP0000226755, MDP0000226759, MDP0000226786, MDP0000226841, MDP0000226868, MDP0000227076, MDP0000227096, MDP0000227189, MDP0000227210, MDP0000227277, MDP0000227344, MDP0000227346, MDP0000227396,
MDP0000227429, MDP0000227455, MDP0000227626, MDP0000227943, MDP0000228065, MDP0000228225, MDP0000228255, MDP0000228264, MDP0000228271, MDP0000228282, MDP0000228313, MDP0000228406, MDP0000228473, MDP0000228483, MDP0000228500, MDP0000228549, MDP0000228611, MDP0000228658, MDP0000228713, MDP0000228730, MDP0000228738, MDP0000228772, MDP0000228874, MDP0000228919, MDP0000229007,
MDP0000229072, MDP0000229212, MDP0000229364, MDP0000229381, MDP0000229405, MDP0000229435, MDP0000229550, MDP0000229596, MDP0000229641, MDP0000229755, MDP0000229869, MDP0000229876, MDP0000229908, MDP0000229910, MDP0000229926, MDP0000229936, MDP0000229941, MDP0000230001, MDP0000230111, MDP0000230140, MDP0000230169, MDP0000230174, MDP0000230240, MDP0000230258, MDP0000230269,
MDP0000230300, MDP0000230308, MDP0000230390, MDP0000230446, MDP0000230482, MDP0000230489, MDP0000230504, MDP0000230601, MDP0000230606, MDP0000230636, MDP0000230640, MDP0000230664, MDP0000230668, MDP0000230697, MDP0000230768, MDP0000230799, MDP0000230802, MDP0000230808, MDP0000230839, MDP0000230855, MDP0000230868, MDP0000230991, MDP0000230996, MDP0000231031, MDP0000231033,
MDP0000231035, MDP0000231092, MDP0000231146, MDP0000231147, MDP0000231153, MDP0000231176, MDP0000231179, MDP0000231246, MDP0000231283, MDP0000231284, MDP0000231285, MDP0000231318, MDP0000231337, MDP0000231385, MDP0000231392, MDP0000231417, MDP0000231418, MDP0000231430, MDP0000231452, MDP0000231459, MDP0000231490, MDP0000231545, MDP0000231604, MDP0000231620, MDP0000231627,
MDP0000231643, MDP0000231657, MDP0000231666, MDP0000231671, MDP0000231692, MDP0000231718, MDP0000231722, MDP0000231774, MDP0000231783, MDP0000231826, MDP0000231923, MDP0000231945, MDP0000231948, MDP0000232025, MDP0000232030, MDP0000232031, MDP0000232035, MDP0000232058, MDP0000232101, MDP0000232116, MDP0000232169, MDP0000232179, MDP0000232309, MDP0000232344, MDP0000232350,
MDP0000232445, MDP0000232453, MDP0000232454, MDP0000232512, MDP0000232586, MDP0000232602, MDP0000232608, MDP0000232609, MDP0000232655, MDP0000232713, MDP0000232717, MDP0000232774, MDP0000232797, MDP0000232803, MDP0000232805, MDP0000232807, MDP0000232897, MDP0000232923, MDP0000232956, MDP0000232988, MDP0000232997, MDP0000233021, MDP0000233037, MDP0000233099, MDP0000233115,
MDP0000233149, MDP0000233150, MDP0000233229, MDP0000233260, MDP0000233390, MDP0000233460, MDP0000233490, MDP0000233502, MDP0000233503, MDP0000233546, MDP0000233559, MDP0000233594, MDP0000233602, MDP0000233614, MDP0000233619, MDP0000233640, MDP0000233651, MDP0000233751, MDP0000233778, MDP0000233802, MDP0000233893, MDP0000233923, MDP0000234006, MDP0000234013, MDP0000234078,
MDP0000234081, MDP0000234123, MDP0000234147, MDP0000234203, MDP0000234215, MDP0000234244, MDP0000234266, MDP0000234271, MDP0000234344, MDP0000234390, MDP0000234440, MDP0000234464, MDP0000234501, MDP0000234503, MDP0000234509, MDP0000234528, MDP0000234561, MDP0000234641, MDP0000234656, MDP0000234809, MDP0000234822, MDP0000234830, MDP0000234838, MDP0000234849, MDP0000234852,
MDP0000234914, MDP0000234983, MDP0000234989, MDP0000235017, MDP0000235028, MDP0000235045, MDP0000235102, MDP0000235104, MDP0000235118, MDP0000235119, MDP0000235158, MDP0000235175, MDP0000235213, MDP0000235230, MDP0000235236, MDP0000235270, MDP0000235302, MDP0000235319, MDP0000235360, MDP0000235376, MDP0000235384, MDP0000235386, MDP0000235400, MDP0000235417, MDP0000235432,
MDP0000235438, MDP0000235548, MDP0000235586, MDP0000235597, MDP0000235602, MDP0000235606, MDP0000235613, MDP0000235621, MDP0000235628, MDP0000235700, MDP0000235736, MDP0000235752, MDP0000235778, MDP0000235788, MDP0000235846, MDP0000235930, MDP0000235932, MDP0000235938, MDP0000235957, MDP0000236016, MDP0000236058, MDP0000236202, MDP0000236306, MDP0000236317, MDP0000236325,
MDP0000236327, MDP0000236328, MDP0000236355, MDP0000236361, MDP0000236424, MDP0000236501, MDP0000236521, MDP0000236557, MDP0000236575, MDP0000236600, MDP0000236605, MDP0000236607, MDP0000236635, MDP0000236656, MDP0000236703, MDP0000236719, MDP0000236720, MDP0000236775, MDP0000236778, MDP0000236798, MDP0000236849, MDP0000236942, MDP0000237000, MDP0000237113, MDP0000237209,
MDP0000237232, MDP0000237272, MDP0000237292, MDP0000237304, MDP0000237395, MDP0000237398, MDP0000237405, MDP0000237498, MDP0000237553, MDP0000237640, MDP0000237668, MDP0000237742, MDP0000237772, MDP0000237793, MDP0000237812, MDP0000237848, MDP0000237850, MDP0000237862, MDP0000237883, MDP0000237953, MDP0000237977, MDP0000237978, MDP0000238087, MDP0000238099, MDP0000238119,
MDP0000238122, MDP0000238134, MDP0000238300, MDP0000238353, MDP0000238401, MDP0000238462, MDP0000238683, MDP0000238689, MDP0000238754, MDP0000238878, MDP0000238889, MDP0000238928, MDP0000238976, MDP0000238982, MDP0000239067, MDP0000239152, MDP0000239178, MDP0000239289, MDP0000239405, MDP0000239423, MDP0000239442, MDP0000239496, MDP0000239503, MDP0000239602, MDP0000239614,
MDP0000239617, MDP0000239885, MDP0000239956, MDP0000239999, MDP0000240079, MDP0000240117, MDP0000240133, MDP0000240138, MDP0000240160, MDP0000240189, MDP0000240256, MDP0000240313, MDP0000240315, MDP0000240321, MDP0000240390, MDP0000240395, MDP0000240415, MDP0000240496, MDP0000240515, MDP0000240534, MDP0000240539, MDP0000240575, MDP0000240624, MDP0000240673, MDP0000240766,
MDP0000240771, MDP0000240778, MDP0000240852, MDP0000240888, MDP0000240889, MDP0000240913, MDP0000240930, MDP0000240984, MDP0000241014, MDP0000241015, MDP0000241086, MDP0000241162, MDP0000241199, MDP0000241200, MDP0000241201, MDP0000241237, MDP0000241255, MDP0000241271, MDP0000241291, MDP0000241347, MDP0000241365, MDP0000241380, MDP0000241389, MDP0000241432, MDP0000241444,
MDP0000241469, MDP0000241549, MDP0000241662, MDP0000241792, MDP0000241793, MDP0000241814, MDP0000241823, MDP0000241913, MDP0000241925, MDP0000241967, MDP0000242012, MDP0000242150, MDP0000242152, MDP0000242193, MDP0000242205, MDP0000242235, MDP0000242241, MDP0000242267, MDP0000242297, MDP0000242314, MDP0000242411, MDP0000242423, MDP0000242456, MDP0000242500, MDP0000242528,
MDP0000242596, MDP0000242599, MDP0000242653, MDP0000242685, MDP0000242726, MDP0000242816, MDP0000242825, MDP0000242848, MDP0000242900, MDP0000242979, MDP0000242980, MDP0000242986, MDP0000243029, MDP0000243102, MDP0000243113, MDP0000243161, MDP0000243164, MDP0000243167, MDP0000243196, MDP0000243222, MDP0000243227, MDP0000243283, MDP0000243369, MDP0000243393, MDP0000243418,
MDP0000243419, MDP0000243482, MDP0000243501, MDP0000243502, MDP0000243505, MDP0000243549, MDP0000243587, MDP0000243618, MDP0000243651, MDP0000243685, MDP0000243701, MDP0000243725, MDP0000243726, MDP0000243858, MDP0000243873, MDP0000243946, MDP0000243995, MDP0000244000, MDP0000244070, MDP0000244087, MDP0000244138, MDP0000244230, MDP0000244238, MDP0000244241, MDP0000244422,
MDP0000244424, MDP0000244462, MDP0000244480, MDP0000244495, MDP0000244543, MDP0000244591, MDP0000244593, MDP0000244622, MDP0000244640, MDP0000244793, MDP0000244824, MDP0000244851, MDP0000244853, MDP0000244857, MDP0000244872, MDP0000244931, MDP0000244982, MDP0000244986, MDP0000244993, MDP0000245016, MDP0000245017, MDP0000245102, MDP0000245105, MDP0000245176, MDP0000245208,
MDP0000245209, MDP0000245257, MDP0000245319, MDP0000245325, MDP0000245330, MDP0000245413, MDP0000245451, MDP0000245467, MDP0000245544, MDP0000245551, MDP0000245553, MDP0000245560, MDP0000245567, MDP0000245600, MDP0000245640, MDP0000245659, MDP0000245663, MDP0000245722, MDP0000245747, MDP0000245808, MDP0000245809, MDP0000245846, MDP0000245975, MDP0000245994, MDP0000245995,
MDP0000246006, MDP0000246116, MDP0000246118, MDP0000246192, MDP0000246308, MDP0000246448, MDP0000246484, MDP0000246501, MDP0000246810, MDP0000246812, MDP0000246894, MDP0000246902, MDP0000246935, MDP0000246967, MDP0000247006, MDP0000247014, MDP0000247050, MDP0000247088, MDP0000247100, MDP0000247204, MDP0000247249, MDP0000247287, MDP0000247371, MDP0000247372, MDP0000247406,
MDP0000247531, MDP0000247548, MDP0000247562, MDP0000247601, MDP0000247620, MDP0000247649, MDP0000247842, MDP0000247849, MDP0000247850, MDP0000247878, MDP0000248017, MDP0000248104, MDP0000248176, MDP0000248208, MDP0000248261, MDP0000248272, MDP0000248299, MDP0000248311, MDP0000248386, MDP0000248399, MDP0000248409, MDP0000248430, MDP0000248470, MDP0000248531, MDP0000248545,
MDP0000248549, MDP0000248694, MDP0000248721, MDP0000248759, MDP0000248765, MDP0000248773, MDP0000248777, MDP0000248778, MDP0000248806, MDP0000248808, MDP0000248817, MDP0000248838, MDP0000248957, MDP0000249016, MDP0000249034, MDP0000249045, MDP0000249098, MDP0000249107, MDP0000249125, MDP0000249171, MDP0000249248, MDP0000249250, MDP0000249260, MDP0000249264, MDP0000249275,
MDP0000249278, MDP0000249285, MDP0000249310, MDP0000249342, MDP0000249366, MDP0000249377, MDP0000249521, MDP0000249582, MDP0000249611, MDP0000249612, MDP0000249658, MDP0000249769, MDP0000249969, MDP0000250026, MDP0000250071, MDP0000250081, MDP0000250093, MDP0000250102, MDP0000250124, MDP0000250138, MDP0000250157, MDP0000250214, MDP0000250217, MDP0000250224, MDP0000250245,
MDP0000250254, MDP0000250257, MDP0000250310, MDP0000250386, MDP0000250387, MDP0000250399, MDP0000250482, MDP0000250526, MDP0000250529, MDP0000250547, MDP0000250558, MDP0000250568, MDP0000250629, MDP0000250672, MDP0000250688, MDP0000250689, MDP0000250703, MDP0000250722, MDP0000250737, MDP0000250821, MDP0000250856, MDP0000250862, MDP0000250871, MDP0000250917, MDP0000250936,
MDP0000250954, MDP0000250967, MDP0000250976, MDP0000251018, MDP0000251022, MDP0000251070, MDP0000251137, MDP0000251148, MDP0000251173, MDP0000251174, MDP0000251188, MDP0000251253, MDP0000251264, MDP0000251288, MDP0000251343, MDP0000251344, MDP0000251447, MDP0000251448, MDP0000251480, MDP0000251516, MDP0000251560, MDP0000251594, MDP0000251606, MDP0000251701, MDP0000251810,
MDP0000251846, MDP0000251914, MDP0000251916, MDP0000251934, MDP0000251940, MDP0000251942, MDP0000251966, MDP0000251983, MDP0000252034, MDP0000252047, MDP0000252048, MDP0000252089, MDP0000252110, MDP0000252130, MDP0000252164, MDP0000252171, MDP0000252209, MDP0000252251, MDP0000252254, MDP0000252256, MDP0000252292, MDP0000252361, MDP0000252372, MDP0000252421, MDP0000252440,
MDP0000252463, MDP0000252536, MDP0000252552, MDP0000252559, MDP0000252590, MDP0000252619, MDP0000252635, MDP0000252706, MDP0000252746, MDP0000252775, MDP0000252855, MDP0000252884, MDP0000252992, MDP0000253123, MDP0000253127, MDP0000253144, MDP0000253214, MDP0000253221, MDP0000253224, MDP0000253264, MDP0000253306, MDP0000253362, MDP0000253371, MDP0000253399, MDP0000253406,
MDP0000253438, MDP0000253455, MDP0000253466, MDP0000253526, MDP0000253616, MDP0000253620, MDP0000253623, MDP0000253640, MDP0000253703, MDP0000253708, MDP0000253709, MDP0000253721, MDP0000253764, MDP0000253781, MDP0000253802, MDP0000253886, MDP0000253952, MDP0000254009, MDP0000254069, MDP0000254119, MDP0000254164, MDP0000254197, MDP0000254208, MDP0000254224, MDP0000254255,
MDP0000254258, MDP0000254288, MDP0000254297, MDP0000254345, MDP0000254354, MDP0000254356, MDP0000254385, MDP0000254412, MDP0000254437, MDP0000254462, MDP0000254471, MDP0000254491, MDP0000254535, MDP0000254554, MDP0000254571, MDP0000254589, MDP0000254859, MDP0000254861, MDP0000254985, MDP0000255053, MDP0000255115, MDP0000255157, MDP0000255162, MDP0000255229, MDP0000255375,
MDP0000255421, MDP0000255423, MDP0000255452, MDP0000255503, MDP0000255506, MDP0000255530, MDP0000255564, MDP0000255571, MDP0000255617, MDP0000255648, MDP0000255694, MDP0000255696, MDP0000255796, MDP0000255806, MDP0000255843, MDP0000255883, MDP0000255887, MDP0000255900, MDP0000255931, MDP0000255932, MDP0000255970, MDP0000255994, MDP0000256000, MDP0000256006, MDP0000256052,
MDP0000256055, MDP0000256057, MDP0000256079, MDP0000256090, MDP0000256162, MDP0000256171, MDP0000256191, MDP0000256194, MDP0000256210, MDP0000256231, MDP0000256276, MDP0000256347, MDP0000256351, MDP0000256359, MDP0000256392, MDP0000256463, MDP0000256464, MDP0000256468, MDP0000256469, MDP0000256492, MDP0000256498, MDP0000256587, MDP0000256593, MDP0000256650, MDP0000256668,
MDP0000256726, MDP0000256732, MDP0000256797, MDP0000256847, MDP0000256881, MDP0000256894, MDP0000256949, MDP0000256979, MDP0000256989, MDP0000257015, MDP0000257019, MDP0000257091, MDP0000257140, MDP0000257184, MDP0000257200, MDP0000257212, MDP0000257227, MDP0000257271, MDP0000257298, MDP0000257307, MDP0000257309, MDP0000257313, MDP0000257382, MDP0000257436, MDP0000257467,
MDP0000257485, MDP0000257503, MDP0000257598, MDP0000257637, MDP0000257668, MDP0000257671, MDP0000257674, MDP0000257727, MDP0000257732, MDP0000257750, MDP0000257775, MDP0000257808, MDP0000257937, MDP0000257992, MDP0000258032, MDP0000258080, MDP0000258088, MDP0000258101, MDP0000258114, MDP0000258145, MDP0000258167, MDP0000258197, MDP0000258205, MDP0000258215, MDP0000258262,
MDP0000258329, MDP0000258332, MDP0000258391, MDP0000258402, MDP0000258414, MDP0000258417, MDP0000258512, MDP0000258518, MDP0000258538, MDP0000258542, MDP0000258566, MDP0000258603, MDP0000258604, MDP0000258605, MDP0000258644, MDP0000258694, MDP0000258737, MDP0000258751, MDP0000258780, MDP0000258862, MDP0000258904, MDP0000258929, MDP0000258930, MDP0000258977, MDP0000258980,
MDP0000259057, MDP0000259059, MDP0000259073, MDP0000259076, MDP0000259112, MDP0000259153, MDP0000259176, MDP0000259187, MDP0000259205, MDP0000259231, MDP0000259250, MDP0000259253, MDP0000259254, MDP0000259314, MDP0000259357, MDP0000259453, MDP0000259621, MDP0000259631, MDP0000259640, MDP0000259704, MDP0000259734, MDP0000259786, MDP0000259798, MDP0000259849, MDP0000259866,
MDP0000259869, MDP0000259940, MDP0000259991, MDP0000260056, MDP0000260287, MDP0000260303, MDP0000260367, MDP0000260373, MDP0000260375, MDP0000260399, MDP0000260400, MDP0000260408, MDP0000260423, MDP0000260541, MDP0000260561, MDP0000260698, MDP0000260705, MDP0000260722, MDP0000260735, MDP0000260770, MDP0000260784, MDP0000260864, MDP0000260962, MDP0000260981, MDP0000261071,
MDP0000261159, MDP0000261184, MDP0000261199, MDP0000261236, MDP0000261239, MDP0000261248, MDP0000261293, MDP0000261327, MDP0000261331, MDP0000261439, MDP0000261548, MDP0000261625, MDP0000261707, MDP0000261713, MDP0000261793, MDP0000261821, MDP0000261822, MDP0000261842, MDP0000261857, MDP0000261874, MDP0000261893, MDP0000261942, MDP0000261954, MDP0000262042, MDP0000262098,
MDP0000262210, MDP0000262289, MDP0000262290, MDP0000262301, MDP0000262309, MDP0000262367, MDP0000262473, MDP0000262534, MDP0000262555, MDP0000262602, MDP0000262639, MDP0000262664, MDP0000262667, MDP0000262685, MDP0000262720, MDP0000262721, MDP0000262752, MDP0000262759, MDP0000262762, MDP0000262802, MDP0000262811, MDP0000262923, MDP0000262955, MDP0000262987, MDP0000263016,
MDP0000263060, MDP0000263063, MDP0000263076, MDP0000263128, MDP0000263166, MDP0000263170, MDP0000263180, MDP0000263267, MDP0000263287, MDP0000263295, MDP0000263404, MDP0000263431, MDP0000263576, MDP0000263654, MDP0000263700, MDP0000263703, MDP0000263712, MDP0000263713, MDP0000263823, MDP0000263835, MDP0000263870, MDP0000263882, MDP0000263999, MDP0000264060, MDP0000264063,
MDP0000264098, MDP0000264119, MDP0000264179, MDP0000264329, MDP0000264409, MDP0000264424, MDP0000264457, MDP0000264506, MDP0000264508, MDP0000264529, MDP0000264541, MDP0000264603, MDP0000264604, MDP0000264606, MDP0000264661, MDP0000264715, MDP0000264722, MDP0000264749, MDP0000264760, MDP0000264773, MDP0000264793, MDP0000264834, MDP0000264843, MDP0000264861, MDP0000264868,
MDP0000264879, MDP0000264884, MDP0000264920, MDP0000264936, MDP0000265030, MDP0000265085, MDP0000265089, MDP0000265128, MDP0000265155, MDP0000265189, MDP0000265214, MDP0000265233, MDP0000265271, MDP0000265345, MDP0000265371, MDP0000265418, MDP0000265498, MDP0000265521, MDP0000265560, MDP0000265571, MDP0000265636, MDP0000265669, MDP0000265719, MDP0000265728, MDP0000265729,
MDP0000265733, MDP0000265765, MDP0000265782, MDP0000265800, MDP0000265846, MDP0000265859, MDP0000265868, MDP0000265899, MDP0000265911, MDP0000265940, MDP0000265949, MDP0000265989, MDP0000266030, MDP0000266042, MDP0000266067, MDP0000266079, MDP0000266102, MDP0000266172, MDP0000266270, MDP0000266271, MDP0000266274, MDP0000266286, MDP0000266288, MDP0000266305, MDP0000266314,
MDP0000266334, MDP0000266343, MDP0000266381, MDP0000266406, MDP0000266423, MDP0000266454, MDP0000266487, MDP0000266515, MDP0000266531, MDP0000266652, MDP0000266765, MDP0000266770, MDP0000266773, MDP0000266815, MDP0000266895, MDP0000267064, MDP0000267086, MDP0000267115, MDP0000267123, MDP0000267428, MDP0000267478, MDP0000267498, MDP0000267550, MDP0000267580, MDP0000267592,
MDP0000267664, MDP0000267676, MDP0000267682, MDP0000267752, MDP0000267886, MDP0000267948, MDP0000268039, MDP0000268076, MDP0000268208, MDP0000268250, MDP0000268258, MDP0000268300, MDP0000268388, MDP0000268401, MDP0000268475, MDP0000268525, MDP0000268526, MDP0000268534, MDP0000268597, MDP0000268602, MDP0000268649, MDP0000268690, MDP0000268731, MDP0000268855, MDP0000268869,
MDP0000268909, MDP0000268936, MDP0000268941, MDP0000269058, MDP0000269081, MDP0000269091, MDP0000269100, MDP0000269126, MDP0000269158, MDP0000269293, MDP0000269295, MDP0000269334, MDP0000269370, MDP0000269403, MDP0000269414, MDP0000269476, MDP0000269558, MDP0000269687, MDP0000269694, MDP0000269729, MDP0000269740, MDP0000269746, MDP0000269771, MDP0000269865, MDP0000269869,
MDP0000269890, MDP0000269939, MDP0000269950, MDP0000269956, MDP0000269963, MDP0000269988, MDP0000270051, MDP0000270083, MDP0000270106, MDP0000270146, MDP0000270149, MDP0000270176, MDP0000270237, MDP0000270398, MDP0000270412, MDP0000270428, MDP0000270446, MDP0000270449, MDP0000270524, MDP0000270644, MDP0000270651, MDP0000270712, MDP0000270723, MDP0000270739, MDP0000270745,
MDP0000270789, MDP0000270825, MDP0000270854, MDP0000270929, MDP0000270930, MDP0000270931, MDP0000270932, MDP0000270956, MDP0000270966, MDP0000271007, MDP0000271088, MDP0000271126, MDP0000271128, MDP0000271269, MDP0000271293, MDP0000271372, MDP0000271500, MDP0000271554, MDP0000271556, MDP0000271579, MDP0000271593, MDP0000271622, MDP0000271667, MDP0000271690, MDP0000271694

Regulon: MDP0000263008 targets
